FMN biosynthesis in Trueperella bialowiezensis

Class: Cofactor biosynthesis. Proteins placed by automatic annotation (unreviewed entries).

Sub-pathway: FMN from riboflavin (ATP route)
Step 1 of 1: riboflavin kinase (EC 2.7.1.26); FAD synthase (EC 2.7.7.2). Genes: ribF (NCTC13354_00332, A0A448PCG8)
  riboflavin + ATP = FMN + ADP + H(+) [RHEA:14357]
  FMN + ATP + H(+) = FAD + diphosphate [RHEA:17237]
